# Protein modification > glycosylation > N-linked glycosylation > dolichol-phosphate-linked oligosaccharide precursor assembly > alpha-1,2-mannosyltransferase (ALG11)

Organism: Spirodela polyrhiza
Source: MapMan bin assignment (PLAZA 5.0)

Genes assigned to this bin (1):
- Spipo3G0096500

Identifier: 18.1.1.4.5
Parent bin: Protein modification > glycosylation > N-linked glycosylation > dolichol-phosphate-linked oligosaccharide precursor assembly
